Protein lipoylation via endogenous pathway in Micromonospora wenchangensis

Class: Protein modification. Proteins placed by automatic annotation (unreviewed entries).

Sub-pathway: protein N(6)-(lipoyl)lysine from octanoyl-[acyl-carrier-protein]
Step 1 of 2: lipoyl(octanoyl) transferase (EC 2.3.1.181). Genes: lipB (B5D80_15785, A0A246RMA1)
  octanoyl-[ACP] + L-lysyl-[protein] = N(6)-octanoyl-L-lysyl-[protein] + holo-[ACP] + H(+) [RHEA:17665]
Step 2 of 2: lipoyl synthase (EC 2.8.1.8). Genes: lipA (B5D80_15770, A0A246RKW6)
  [[Fe-S] cluster scaffold protein carrying a second [4Fe-4S](2+) cluster] + N(6)-octanoyl-L-lysyl-[protein] + 2 oxidized [2Fe-2S]-[ferredoxin] + 2 S-adenosyl-L-methionine + 4 H(+) = [[Fe-S] cluster scaffold protein] + N(6)-[(R)-dihydrolipoyl]-L-lysyl-[protein] + 4 Fe(3+) + 2 hydrogen sulfide + 2 5'-deoxyadenosine + 2 L-methionine + 2 reduced [2Fe-2S]-[ferredoxin] [RHEA:16585]
